Organism: Dichanthelium oligosanthes
Source: PlantRegMap
Method: promoter scan with the factor's binding motif, no further support

Genes with the motif in their promoter (2126):
Do016566.1, Do009163.1, Do012445.1, Do021535.1, Do027725.1, Do009755.1, Do017127.1, Do006683.1, Do012219.1, Do029137.1, Do017310.1, Do013014.1, Do011955.1, Do028835.1, Do022012.1, Do029161.1, Do017203.1, Do008944.1, Do028426.1, Do008522.1, Do020022.1, Do000284.1, Do018465.1, Do018688.1, Do023812.1,
Do018407.1, Do009088.1, Do024462.1, Do015974.1, Do024926.1, Do004511.1, Do011748.1, Do002375.1, Do011464.1, Do005254.1, Do012593.1, Do017123.1, Do019916.1, Do007699.1, Do017973.1, Do023304.1, Do020866.1, Do012639.1, Do024976.1, Do008383.1, Do003084.1, Do013374.1, Do001364.1, Do023283.1, Do003528.1,
Do020315.1, Do027057.1, Do020870.1, Do010097.1, Do006500.1, Do012448.1, Do023046.1, Do027219.1, Do028724.1, Do009565.1, Do001236.1, Do022863.1, Do020334.1, Do019046.1, Do009767.1, Do003718.1, Do004856.1, Do004003.1, Do025977.1, Do007143.1, Do022264.1, Do022811.1, Do009959.1, Do010604.1, Do013363.1,
Do021728.1, Do018968.1, Do009281.1, Do022558.1, Do007048.1, Do011246.1, Do022891.1, Do008985.1, Do026662.1, Do020539.1, Do008862.1, Do012317.1, Do003361.1, Do004289.1, Do003570.1, Do011291.1, Do012838.1, Do027292.1, Do027309.1, Do029468.1, Do009433.1, Do004592.1, Do001215.1, Do015938.1, Do009922.1,
Do015507.1, Do002111.1, Do024962.1, Do014577.1, Do007823.1, Do025282.1, Do005508.1, Do005532.1, Do008701.1, Do002666.1, Do005248.1, Do000131.1, Do009472.1, Do015977.1, Do025638.1, Do015229.1, Do012020.1, Do010053.1, Do011879.1, Do029020.1, Do019311.1, Do019048.1, Do028170.1, Do013275.1, Do009261.1,
Do007563.1, Do020198.1, Do017085.1, Do000170.1, Do005272.1, Do026277.1, Do021053.1, Do014325.1, Do016468.1, Do002589.1, Do021569.1, Do027449.1, Do023511.1, Do018988.1, Do003235.1, Do005910.1, Do019062.1, Do019908.1, Do010477.1, Do018471.1, Do025435.1, Do007285.1, Do017995.1, Do027383.1, Do014620.1,
Do017339.1, Do005866.1, Do029065.1, Do026157.1, Do024182.1, Do015165.1, Do001382.1, Do027285.1, Do000042.1, Do019641.1, Do029698.1, Do027682.1, Do025422.1, Do014628.1, Do016955.1, Do018088.1, Do022895.1, Do021265.1, Do001542.1, Do006359.1, Do014611.1, Do016352.1, Do025723.1, Do005492.1, Do013043.1,
Do022707.1, Do025162.1, Do005011.1, Do026935.1, Do021635.1, Do019609.1, Do000614.1, Do018269.1, Do017393.1, Do027216.1, Do016050.1, Do018131.1, Do014605.1, Do009823.1, Do015532.1, Do023371.1, Do028001.1, Do014162.1, Do026044.1, Do002468.1, Do004882.1, Do004026.1, Do024846.1, Do001110.1, Do027211.1,
Do022918.1, Do022388.1, Do007245.1, Do003511.1, Do028752.1, Do007298.1, Do024024.1, Do005949.1, Do017154.1, Do019426.1, Do010863.1, Do005732.1, Do023432.1, Do029861.1, Do009555.1, Do025354.1, Do016412.1, Do000202.1, Do020268.1, Do018040.1, Do029755.1, Do013435.1, Do001096.1, Do013833.1, Do003066.1,
Do008386.1, Do020220.1, Do025940.1, Do017110.1, Do019544.1, Do021788.1, Do026673.1, Do003933.1, Do020127.1, Do021430.1, Do006173.1, Do003138.1, Do026646.1, Do011387.1, Do025465.1, Do015465.1, Do010134.1, Do019297.1, Do021114.1, Do023097.1, Do000360.1, Do001827.1, Do023681.1, Do014204.1, Do007268.1,
Do030143.1, Do011261.1, Do028345.1, Do012016.1, Do002865.1, Do019437.1, Do019343.1, Do021914.1, Do001946.1, Do015761.1, Do021303.1, Do014249.1, Do022749.1, Do011176.1, Do014679.1, Do021881.1, Do009169.1, Do017404.1, Do008340.1, Do025085.1, Do019212.1, Do025311.1, Do006233.1, Do023693.1, Do009220.1,
Do012661.1, Do027984.1, Do018132.1, Do020339.1, Do023332.1, Do006281.1, Do012141.1, Do028747.1, Do020003.1, Do022569.1, Do011070.1, Do029344.1, Do028328.1, Do023014.1, Do014314.1, Do024463.1, Do004732.1, Do000359.1, Do009925.1, Do010115.1, Do028435.1, Do019805.1, Do029133.1, Do002514.1, Do004729.1,
Do004572.1, Do025754.1, Do021023.1, Do007567.1, Do013506.1, Do021756.1, Do000631.1, Do000867.1, Do025810.1, Do005370.1, Do029452.1, Do013692.1, Do001369.1, Do001037.1, Do013683.1, Do001668.1, Do003606.1, Do008281.1, Do015308.1, Do011069.1, Do007340.1, Do000959.1, Do023826.1, Do001400.1, Do000108.1,
Do004360.1, Do003795.1, Do028784.1, Do023891.1, Do014231.1, Do017211.1, Do011221.1, Do023327.1, Do015825.1, Do011603.1, Do005235.1, Do020287.1, Do016108.1, Do014159.1, Do010181.1, Do015753.1, Do006782.1, Do016469.1, Do023585.1, Do022528.1, Do011738.1, Do028567.1, Do013710.1, Do019580.1, Do011512.1,
Do016648.1, Do016024.1, Do019361.1, Do009056.1, Do025378.1, Do022422.1, Do018945.1, Do029641.1, Do011354.1, Do003338.1, Do027341.1, Do029063.1, Do007676.1, Do021608.1, Do016404.1, Do005415.1, Do012967.1, Do028551.1, Do015793.1, Do019427.1, Do006036.1, Do015820.1, Do021092.1, Do005069.1, Do024053.1,
Do009015.1, Do002759.1, Do023577.1, Do010682.1, Do023176.1, Do014371.1, Do011711.1, Do027945.1, Do020578.1, Do023447.1, Do015166.1, Do016345.1, Do023889.1, Do004582.1, Do026193.1, Do012153.1, Do025644.1, Do000127.1, Do021966.1, Do023915.1, Do006525.1, Do007943.1, Do002700.1, Do001441.1, Do010116.1,
Do009679.1, Do028285.1, Do005379.1, Do011010.1, Do008444.1, Do016166.1, Do013361.1, Do012748.1, Do027946.1, Do012114.1, Do001258.1, Do018773.1, Do017454.1, Do014016.1, Do025996.1, Do003512.1, Do017405.1, Do021622.1, Do013182.1, Do016090.1, Do027037.1, Do028544.1, Do029921.1, Do022225.1, Do010638.1,
Do002537.1, Do001056.1, Do009493.1, Do011307.1, Do012208.1, Do022650.1, Do011003.1, Do005723.1, Do009791.1, Do017083.1, Do002138.1, Do009066.1, Do014450.1, Do029472.1, Do012561.1, Do020307.1, Do002264.1, Do017151.1, Do019691.1, Do025908.1, Do009783.1, Do012416.1, Do014705.1, Do029308.1, Do025872.1,
Do028421.1, Do019221.1, Do003182.1, Do015113.1, Do003927.1, Do017171.1, Do025225.1, Do011576.1, Do022363.1, Do019991.1, Do004296.1, Do002982.1, Do014564.1, Do020828.1, Do020077.1, Do011607.1, Do016636.1, Do016058.1, Do012767.1, Do007705.1, Do029167.1, Do026263.1, Do015190.1, Do011944.1, Do012966.1,
Do013080.1, Do003040.1, Do001679.1, Do014860.1, Do016959.1, Do005553.1, Do002104.1, Do028619.1, Do005871.1, Do013141.1, Do004727.1, Do009821.1, Do002301.1, Do002805.1, Do028794.1, Do012395.1, Do003185.1, Do000741.1, Do015502.1, Do019640.1, Do002300.1, Do026458.1, Do023236.1, Do005142.1, Do028360.1,
Do009144.1, Do004975.1, Do023804.1, Do028661.1, Do003901.1, Do000765.1, Do013050.1, Do003399.1, Do000803.1, Do006583.1, Do017379.1, Do019071.1, Do010790.1, Do001490.1, Do020927.1, Do002148.1, Do022144.1, Do022550.1, Do014965.1, Do028107.1, Do006859.1, Do002329.1, Do009674.1, Do002213.1, Do022542.1,
Do027094.1, Do005323.1, Do012333.1, Do003321.1, Do016769.1, Do023980.1, Do028633.1, Do006486.1, Do026836.1, Do012149.1, Do025377.1, Do011476.1, Do005551.1, Do023969.1, Do023193.1, Do002026.1, Do005753.1, Do016651.1, Do029206.1, Do014997.1, Do023407.1, Do008477.1, Do026436.1, Do000122.1, Do014262.1,
Do026032.1, Do001447.1, Do022624.1, Do001032.1, Do001205.1, Do020194.1, Do009094.1, Do029097.1, Do026016.1, Do022703.1, Do006065.1, Do011996.1, Do029886.1, Do021648.1, Do017326.1, Do006428.1, Do020935.1, Do020205.1, Do000018.1, Do018643.1, Do016922.1, Do017862.1, Do002702.1, Do004804.1, Do021161.1,
Do012362.1, Do029057.1, Do023963.1, Do006630.1, Do000850.1, Do014996.1, Do024647.1, Do005279.1, Do021125.1, Do021136.1, Do002003.1, Do008111.1, Do008802.1, Do025572.1, Do014304.1, Do011608.1, Do016010.1, Do014543.1, Do015037.1, Do010624.1, Do010581.1, Do018464.1, Do027728.1, Do022552.1, Do028533.1,
Do021598.1, Do012300.1, Do004828.1, Do017354.1, Do022873.1, Do005664.1, Do003394.1, Do011224.1, Do008256.1, Do012656.1, Do028949.1, Do022760.1, Do009505.1, Do028746.1, Do004283.1, Do025246.1, Do008752.1, Do013993.1, Do028323.1, Do020132.1, Do012606.1, Do016948.1, Do012525.1, Do020379.1, Do019507.1,
Do007328.1, Do029600.1, Do022389.1, Do009920.1, Do001235.1, Do022994.1, Do003252.1, Do013613.1, Do015519.1, Do006730.1, Do023870.1, Do012589.1, Do009359.1, Do016017.1, Do005477.1, Do010744.1, Do012350.1, Do004425.1, Do004893.1, Do020468.1, Do010225.1, Do007826.1, Do022521.1, Do002756.1, Do016528.1,
Do023308.1, Do001176.1, Do027561.1, Do020848.1, Do003298.1, Do002958.1, Do008521.1, Do009105.1, Do002433.1, Do017618.1, Do017866.1, Do006827.1, Do024439.1, Do008431.1, Do015288.1, Do021221.1, Do028088.1, Do021624.1, Do006814.1, Do003256.1, Do022840.1, Do020606.1, Do010106.1, Do011655.1, Do015355.1,
Do029433.1, Do013448.1, Do021006.1, Do021003.1, Do013421.1, Do008921.1, Do007292.1, Do017934.1, Do022778.1, Do008480.1, Do026759.1, Do003903.1, Do020329.1, Do024877.1, Do028807.1, Do015078.1, Do008809.1, Do007182.1, Do022210.1, Do000348.1, Do009781.1, Do003980.1, Do025330.1, Do007739.1, Do010804.1,
Do005758.1, Do004202.1, Do004525.1, Do003639.1, Do005435.1, Do015000.1, Do008980.1, Do006417.1, Do023212.1, Do023413.1, Do025636.1, Do018187.1, Do025207.1, Do005293.1, Do020755.1, Do022531.1, Do029305.1, Do023326.1, Do021647.1, Do020288.1, Do013991.1, Do026581.1, Do001379.1, Do018927.1, Do019800.1,
Do006402.1, Do014432.1, Do005838.1, Do022950.1, Do028751.1, Do022502.1, Do008581.1, Do026416.1, Do002020.1, Do020959.1, Do014866.1, Do027884.1, Do011079.1, Do008159.1, Do001736.1, Do022176.1, Do011149.1, Do005724.1, Do017751.1, Do025251.1, Do000268.1, Do017608.1, Do010356.1, Do029092.1, Do010095.1,
Do028757.1, Do008109.1, Do022415.1, Do020158.1, Do025986.1, Do013247.1, Do016644.1, Do023861.1, Do001761.1, Do001512.1, Do003968.1, Do011205.1, Do008697.1, Do009436.1, Do013003.1, Do000659.1, Do004142.1, Do018238.1, Do025307.1, Do029426.1, Do012314.1, Do003501.1, Do015661.1, Do021907.1, Do026097.1,
Do004011.1, Do008304.1, Do008962.1, Do014350.1, Do022836.1, Do019345.1, Do013920.1, Do006177.1, Do018066.1, Do026105.1, Do020630.1, Do000821.1, Do015798.1, Do006781.1, Do029255.1, Do009313.1, Do005061.1, Do001762.1, Do015168.1, Do014665.1, Do021396.1, Do013445.1, Do009876.1, Do003375.1, Do019574.1,
Do015511.1, Do018372.1, Do006450.1, Do004531.1, Do022459.1, Do003156.1, Do015510.1, Do029873.1, Do006113.1, Do021307.1, Do011198.1, Do029731.1, Do019709.1, Do010990.1, Do020507.1, Do009842.1, Do001569.1, Do024789.1, Do010305.1, Do002228.1, Do004858.1, Do017615.1, Do015749.1, Do005684.1, Do011482.1,
Do029508.1, Do022132.1, Do007878.1, Do005160.1, Do019070.1, Do022932.1, Do000162.1, Do023146.1, Do005255.1, Do024757.1, Do022741.1, Do011741.1, Do001100.1, Do027746.1, Do001563.1, Do003216.1, Do008936.1, Do013840.1, Do006645.1, Do028410.1, Do027799.1, Do000201.1, Do016186.1, Do016781.1, Do010464.1,
Do021685.1, Do013091.1, Do026839.1, Do010158.1, Do004139.1, Do027374.1, Do006731.1, Do026265.1, Do004085.1, Do023282.1, Do016496.1, Do012970.1, Do021704.1, Do029560.1, Do000030.1, Do011284.1, Do007240.1, Do006891.1, Do028416.1, Do008106.1, Do022681.1, Do003683.1, Do029725.1, Do017948.1, Do024245.1,
Do018351.1, Do019636.1, Do002366.1, Do014235.1, Do007444.1, Do024044.1, Do002216.1, Do001436.1, Do004261.1, Do027029.1, Do016408.1, Do019878.1, Do016896.1, Do018500.1, Do003231.1, Do016519.1, Do010173.1, Do016789.1, Do022198.1, Do027745.1, Do002782.1, Do006349.1, Do008869.1, Do022455.1, Do022936.1,
Do021819.1, Do020324.1, Do027380.1, Do004317.1, Do010896.1, Do003794.1, Do008013.1, Do001303.1, Do028779.1, Do017984.1, Do023329.1, Do017919.1, Do014652.1, Do026840.1, Do010669.1, Do010404.1, Do028668.1, Do011536.1, Do014052.1, Do004811.1, Do012697.1, Do006563.1, Do022397.1, Do012411.1, Do002561.1,
Do026418.1, Do024428.1, Do022549.1, Do016272.1, Do005606.1, Do019003.1, Do014341.1, Do015734.1, Do007586.1, Do001459.1, Do011075.1, Do013611.1, Do029155.1, Do008147.1, Do029614.1, Do004495.1, Do025937.1, Do002199.1, Do015727.1, Do022337.1, Do014699.1, Do016752.1, Do004210.1, Do011663.1, Do018992.1,
Do004312.1, Do011925.1, Do022759.1, Do023762.1, Do017853.1, Do001068.1, Do017643.1, Do011057.1, Do021455.1, Do021553.1, Do030079.1, Do002201.1, Do021263.1, Do024308.1, Do011806.1, Do023466.1, Do003249.1, Do013136.1, Do025400.1, Do026931.1, Do021787.1, Do006722.1, Do012398.1, Do008519.1, Do009981.1,
Do019557.1, Do027533.1, Do008766.1, Do001940.1, Do013324.1, Do006264.1, Do005552.1, Do013937.1, Do028733.1, Do003566.1, Do022735.1, Do004298.1, Do028550.1, Do027043.1, Do022999.1, Do024950.1, Do001642.1, Do021462.1, Do017668.1, Do002471.1, Do019769.1, Do001474.1, Do025414.1, Do011468.1, Do008065.1,
Do015388.1, Do019708.1, Do014881.1, Do003607.1, Do024898.1, Do018625.1, Do010755.1, Do005175.1, Do018228.1, Do009913.1, Do025140.1, Do016232.1, Do025961.1, Do001108.1, Do026827.1, Do016012.1, Do024868.1, Do021422.1, Do015591.1, Do006921.1, Do009264.1, Do000384.1, Do016605.1, Do016687.1, Do004848.1,
Do004725.1, Do013096.1, Do029091.1, Do020953.1, Do005897.1, Do019528.1, Do013248.1, Do007987.1, Do027852.1, Do013160.1, Do007078.1, Do003665.1, Do015538.1, Do009301.1, Do011563.1, Do021614.1, Do026918.1, Do023082.1, Do016952.1, Do022687.1, Do016289.1, Do012052.1, Do023055.1, Do013949.1, Do013919.1,
Do008088.1, Do017991.1, Do008295.1, Do018243.1, Do005748.1, Do021131.1, Do026773.1, Do012705.1, Do021960.1, Do004595.1, Do015939.1, Do003143.1, Do012962.1, Do010836.1, Do014027.1, Do024774.1, Do002681.1, Do029767.1, Do026966.1, Do024759.1, Do028637.1, Do026031.1, Do011615.1, Do016040.1, Do020860.1,
Do015951.1, Do024699.1, Do008083.1, Do009325.1, Do014485.1, Do020553.1, Do000455.1, Do029213.1, Do011252.1, Do029870.1, Do013383.1, Do027361.1, Do004665.1, Do013198.1, Do025047.1, Do002659.1, Do000669.1, Do022234.1, Do026376.1, Do000853.1, Do013968.1, Do020457.1, Do024180.1, Do006616.1, Do007700.1,
Do004157.1, Do028639.1, Do022452.1, Do016911.1, Do013634.1, Do012996.1, Do009875.1, Do028199.1, Do006922.1, Do021411.1, Do001113.1, Do014404.1, Do004643.1, Do001575.1, Do007011.1, Do007797.1, Do009411.1, Do012683.1, Do019541.1, Do003050.1, Do009425.1, Do016847.1, Do022608.1, Do012210.1, Do019064.1,
Do027174.1, Do024326.1, Do008362.1, Do026906.1, Do025557.1, Do017914.1, Do015276.1, Do029742.1, Do016710.1, Do014395.1, Do028100.1, Do022151.1, Do013503.1, Do007601.1, Do027091.1, Do027210.1, Do012869.1, Do010831.1, Do007040.1, Do027270.1, Do027298.1, Do001908.1, Do007254.1, Do017746.1, Do007713.1,
Do005478.1, Do004124.1, Do027249.1, Do003234.1, Do006687.1, Do012419.1, Do014475.1, Do025244.1, Do017265.1, Do015839.1, Do000619.1, Do000436.1, Do001927.1, Do023454.1, Do004397.1, Do017580.1, Do019650.1, Do005564.1, Do015506.1, Do007274.1, Do016390.1, Do007409.1, Do013601.1, Do022818.1, Do016171.1,
Do003894.1, Do025333.1, Do008872.1, Do015307.1, Do020736.1, Do021018.1, Do003010.1, Do016961.1, Do008626.1, Do024297.1, Do006801.1, Do003565.1, Do015499.1, Do008525.1, Do014160.1, Do003558.1, Do015164.1, Do019891.1, Do003068.1, Do011776.1, Do015277.1, Do019626.1, Do021540.1, Do023169.1, Do006582.1,
Do025676.1, Do005924.1, Do015007.1, Do020109.1, Do026066.1, Do024052.1, Do013138.1, Do028368.1, Do013813.1, Do029270.1, Do026161.1, Do025206.1, Do008187.1, Do018364.1, Do007968.1, Do000098.1, Do024561.1, Do010401.1, Do012172.1, Do015842.1, Do007217.1, Do024165.1, Do006943.1, Do024058.1, Do027120.1,
Do006974.1, Do001077.1, Do007951.1, Do022330.1, Do014697.1, Do007585.1, Do007275.1, Do014695.1, Do001357.1, Do008972.1, Do016587.1, Do003280.1, Do006431.1, Do019643.1, Do008860.1, Do007211.1, Do002948.1, Do002845.1, Do001378.1, Do022501.1, Do022116.1, Do012367.1, Do008403.1, Do025194.1, Do014264.1,
Do006123.1, Do012708.1, Do016262.1, Do008396.1, Do026998.1, Do002380.1, Do008190.1, Do019292.1, Do017522.1, Do013851.1, Do020731.1, Do005784.1, Do018443.1, Do010039.1, Do011501.1, Do025247.1, Do020933.1, Do001050.1, Do022346.1, Do013834.1, Do004446.1, Do024897.1, Do011102.1, Do004035.1, Do000767.1,
Do023008.1, Do019371.1, Do009965.1, Do017637.1, Do006108.1, Do009664.1, Do028687.1, Do010290.1, Do006406.1, Do007899.1, Do026374.1, Do003798.1, Do029850.1, Do021108.1, Do004658.1, Do005510.1, Do012982.1, Do025619.1, Do006477.1, Do006618.1, Do009098.1, Do021232.1, Do029013.1, Do001603.1, Do017836.1,
Do015687.1, Do006770.1, Do003076.1, Do009067.1, Do022433.1, Do005688.1, Do019914.1, Do013994.1, Do009601.1, Do002080.1, Do010032.1, Do017714.1, Do014417.1, Do024955.1, Do004105.1, Do027149.1, Do026889.1, Do007303.1, Do023603.1, Do001272.1, Do018946.1, Do020915.1, Do027116.1, Do026042.1, Do010167.1,
Do017665.1, Do021384.1, Do012796.1, Do009274.1, Do002868.1, Do001812.1, Do026378.1, Do014277.1, Do025993.1, Do024974.1, Do009724.1, Do006796.1, Do017417.1, Do019225.1, Do020831.1, Do011622.1, Do000609.1, Do004616.1, Do018575.1, Do016481.1, Do008886.1, Do018261.1, Do019314.1, Do024559.1, Do027653.1,
Do020712.1, Do017020.1, Do010803.1, Do027875.1, Do024061.1, Do001184.1, Do007204.1, Do012951.1, Do000236.1, Do004809.1, Do015119.1, Do028843.1, Do028559.1, Do020208.1, Do005568.1, Do026545.1, Do009915.1, Do029585.1, Do016893.1, Do005219.1, Do006987.1, Do010089.1, Do011078.1, Do028741.1, Do029225.1,
Do005991.1, Do008714.1, Do006898.1, Do008943.1, Do025686.1, Do007632.1, Do004556.1, Do016563.1, Do003246.1, Do022437.1, Do004563.1, Do004395.1, Do025457.1, Do015116.1, Do016126.1, Do007417.1, Do001823.1, Do003151.1, Do010880.1, Do024749.1, Do008027.1, Do029879.1, Do004114.1, Do010721.1, Do001062.1,
Do004119.1, Do023564.1, Do027271.1, Do025618.1, Do019050.1, Do003814.1, Do009477.1, Do018209.1, Do017833.1, Do006141.1, Do021442.1, Do011540.1, Do002663.1, Do023435.1, Do029144.1, Do006024.1, Do007662.1, Do007276.1, Do000841.1, Do017363.1, Do013742.1, Do021709.1, Do014087.1, Do015211.1, Do016350.1,
Do018057.1, Do024105.1, Do012348.1, Do003685.1, Do008434.1, Do010610.1, Do014315.1, Do026315.1, Do029973.1, Do012534.1, Do007481.1, Do013036.1, Do023719.1, Do020602.1, Do007477.1, Do022087.1, Do025867.1, Do026071.1, Do024282.1, Do029359.1, Do020758.1, Do014400.1, Do010232.1, Do023597.1, Do015382.1,
Do006864.1, Do019704.1, Do010631.1, Do012488.1, Do001991.1, Do020608.1, Do023535.1, Do017511.1, Do006011.1, Do026297.1, Do006532.1, Do030089.1, Do026717.1, Do002150.1, Do028614.1, Do029926.1, Do012890.1, Do009010.1, Do018835.1, Do019422.1, Do011438.1, Do020265.1, Do012763.1, Do002288.1, Do023940.1,
Do005291.1, Do023499.1, Do028503.1, Do006252.1, Do013718.1, Do000469.1, Do018189.1, Do010142.1, Do021208.1, Do004219.1, Do019092.1, Do009216.1, Do016402.1, Do025055.1, Do023855.1, Do021785.1, Do010497.1, Do027097.1, Do014270.1, Do005236.1, Do019694.1, Do004730.1, Do023184.1, Do005696.1, Do003284.1,
Do001133.1, Do016524.1, Do014457.1, Do003532.1, Do010300.1, Do013054.1, Do029532.1, Do011429.1, Do022636.1, Do019815.1, Do019843.1, Do020819.1, Do007636.1, Do021883.1, Do003800.1, Do020509.1, Do004679.1, Do015754.1, Do002623.1, Do024895.1, Do008237.1, Do021167.1, Do017655.1, Do000100.1, Do029232.1,
Do004789.1, Do001171.1, Do028607.1, Do014598.1, Do010172.1, Do009746.1, Do007382.1, Do010882.1, Do019323.1, Do027704.1, Do025979.1, Do003801.1, Do005075.1, Do008037.1, Do023226.1, Do012709.1, Do000950.1, Do022728.1, Do006399.1, Do027281.1, Do021796.1, Do009668.1, Do007678.1, Do022710.1, Do011651.1,
Do004508.1, Do010151.1, Do015562.1, Do012369.1, Do005285.1, Do007896.1, Do018544.1, Do029107.1, Do027487.1, Do021703.1, Do025317.1, Do018892.1, Do000876.1, Do006515.1, Do018212.1, Do013342.1, Do023819.1, Do011095.1, Do027911.1, Do023059.1, Do014143.1, Do027370.1, Do013619.1, Do028951.1, Do002970.1,
Do000063.1, Do006045.1, Do001780.1, Do001165.1, Do019874.1, Do003977.1, Do015072.1, Do004726.1, Do025447.1, Do001296.1, Do013729.1, Do006139.1, Do012098.1, Do010452.1, Do004072.1, Do027876.1, Do013574.1, Do003724.1, Do001079.1, Do016774.1, Do007717.1, Do010211.1, Do007582.1, Do003341.1, Do017773.1,
Do013142.1, Do007506.1, Do027602.1, Do029256.1, Do018290.1, Do009009.1, Do023946.1, Do023634.1, Do015961.1, Do009978.1, Do003032.1, Do000522.1, Do025254.1, Do012490.1, Do017105.1, Do012031.1, Do013687.1, Do008637.1, Do027707.1, Do000892.1, Do015731.1, Do000289.1, Do001628.1, Do008277.1, Do014650.1,
Do011985.1, Do006678.1, Do011413.1, Do014180.1, Do025553.1, Do010038.1, Do014934.1, Do004693.1, Do010924.1, Do022754.1, Do025753.1, Do026884.1, Do023362.1, Do008731.1, Do007536.1, Do023824.1, Do014062.1, Do015514.1, Do019391.1, Do005375.1, Do000235.1, Do003395.1, Do016925.1, Do023588.1, Do025852.1,
Do014507.1, Do017904.1, Do002251.1, Do028560.1, Do008923.1, Do012487.1, Do011692.1, Do012811.1, Do023752.1, Do008343.1, Do001606.1, Do011023.1, Do005542.1, Do007820.1, Do020309.1, Do018878.1, Do018415.1, Do023266.1, Do003812.1, Do017161.1, Do006221.1, Do021895.1, Do000561.1, Do016849.1, Do028307.1,
Do009244.1, Do008975.1, Do027774.1, Do024532.1, Do025346.1, Do017023.1, Do016523.1, Do026357.1, Do021652.1, Do013314.1, Do020961.1, Do024113.1, Do027212.1, Do008359.1, Do004067.1, Do005184.1, Do029557.1, Do009373.1, Do015905.1, Do019658.1, Do011495.1, Do025959.1, Do024012.1, Do009254.1, Do008763.1,
Do017383.1, Do018076.1, Do028624.1, Do028461.1, Do018389.1, Do018919.1, Do014175.1, Do002908.1, Do026242.1, Do004008.1, Do007397.1, Do010329.1, Do027986.1, Do008542.1, Do009580.1, Do007297.1, Do026131.1, Do008443.1, Do025170.1, Do026746.1, Do003493.1, Do023718.1, Do028895.1, Do020350.1, Do000392.1,
Do015853.1, Do003614.1, Do019349.1, Do013510.1, Do027893.1, Do019986.1, Do022177.1, Do018236.1, Do007515.1, Do009154.1, Do020745.1, Do001106.1, Do011410.1, Do028905.1, Do027705.1, Do025930.1, Do027499.1, Do015411.1, Do030038.1, Do004487.1, Do013936.1, Do028353.1, Do012703.1, Do019621.1, Do006905.1,
Do021877.1, Do008881.1, Do009670.1, Do007350.1, Do013144.1, Do002058.1, Do019113.1, Do016555.1, Do010293.1, Do019384.1, Do022978.1, Do029849.1, Do028585.1, Do026533.1, Do000120.1, Do029462.1, Do009763.1, Do010063.1, Do011517.1, Do018336.1, Do022102.1, Do023817.1, Do021869.1, Do017969.1, Do008725.1,
Do017077.1, Do001137.1, Do022601.1, Do011183.1, Do008448.1, Do013013.1, Do002185.1, Do011420.1, Do004478.1, Do023044.1, Do016543.1, Do014356.1, Do005959.1, Do029056.1, Do019239.1, Do022544.1, Do009650.1, Do020775.1, Do022628.1, Do014876.1, Do010771.1, Do003358.1, Do011140.1, Do027501.1, Do023737.1,
Do027418.1, Do001203.1, Do014154.1, Do010540.1, Do030000.1, Do019934.1, Do025970.1, Do029373.1, Do016982.1, Do010507.1, Do025705.1, Do017586.1, Do029335.1, Do011547.1, Do015487.1, Do027083.1, Do026547.1, Do014737.1, Do020858.1, Do001177.1, Do013956.1, Do024312.1, Do027615.1, Do029015.1, Do025134.1,
Do016184.1, Do017467.1, Do016702.1, Do007070.1, Do018621.1, Do000624.1, Do001295.1, Do011526.1, Do015226.1, Do011357.1, Do006089.1, Do004939.1, Do022126.1, Do016695.1, Do022660.1, Do000441.1, Do004268.1, Do029799.1, Do010891.1, Do012339.1, Do016632.1, Do000064.1, Do014113.1, Do025675.1, Do011751.1,
Do008361.1, Do002203.1, Do002994.1, Do027710.1, Do019613.1, Do023959.1, Do023404.1, Do005237.1, Do012848.1, Do023942.1, Do006295.1, Do024907.1, Do024650.1, Do028423.1, Do012728.1, Do029640.1, Do028832.1, Do018405.1, Do009708.1, Do015521.1, Do000574.1, Do002751.1, Do020157.1, Do012575.1, Do019812.1,
Do012701.1, Do024395.1, Do015278.1, Do030091.1, Do025551.1, Do002793.1, Do017785.1, Do026566.1, Do005393.1, Do024267.1, Do000958.1, Do002311.1, Do017235.1, Do010818.1, Do016537.1, Do026142.1, Do013446.1, Do030130.1, Do008414.1, Do001264.1, Do017938.1, Do008516.1, Do021496.1, Do025938.1, Do026921.1,
Do008885.1, Do001582.1, Do009942.1, Do010541.1, Do010155.1, Do010258.1, Do012157.1, Do017662.1, Do009124.1, Do013289.1, Do012539.1, Do022647.1, Do010816.1, Do020554.1, Do029899.1, Do013236.1, Do011704.1, Do026159.1, Do019222.1, Do010984.1, Do023489.1, Do007821.1, Do002027.1, Do011227.1, Do019025.1,
Do004724.1, Do019015.1, Do010338.1, Do000439.1, Do009142.1, Do026784.1, Do021959.1, Do023596.1, Do009108.1, Do009277.1, Do015052.1, Do008040.1, Do005728.1, Do016150.1, Do028926.1, Do018506.1, Do021491.1, Do024619.1, Do008520.1, Do013062.1, Do006460.1, Do014774.1, Do022998.1, Do008082.1, Do017807.1,
Do016036.1, Do003843.1, Do003283.1, Do005185.1, Do023774.1, Do025125.1, Do011127.1, Do000699.1, Do012050.1, Do007511.1, Do009454.1, Do007406.1, Do003947.1, Do029871.1, Do000954.1, Do003628.1, Do027002.1, Do012105.1, Do013083.1, Do024364.1, Do030001.1, Do021525.1, Do012261.1, Do025386.1, Do024475.1,
Do012029.1, Do007736.1, Do024806.1, Do024630.1, Do025175.1, Do025856.1, Do019506.1, Do004797.1, Do008992.1, Do019903.1, Do024320.1, Do028141.1, Do005755.1, Do029862.1, Do025063.1, Do027259.1, Do002848.1, Do003618.1, Do021395.1, Do006691.1, Do008830.1, Do001902.1, Do027629.1, Do012576.1, Do009944.1,
Do026279.1, Do017840.1, Do019676.1, Do025594.1, Do016360.1, Do016793.1, Do000984.1, Do009408.1, Do003317.1, Do006482.1, Do028705.1, Do010737.1, Do026689.1, Do006790.1, Do008428.1, Do004589.1, Do000314.1, Do019744.1, Do014595.1, Do025035.1, Do019862.1, Do000276.1, Do007845.1, Do027430.1, Do000351.1,
Do016935.1, Do009998.1, Do013734.1, Do006400.1, Do003244.1, Do022839.1, Do026024.1, Do018436.1, Do016718.1, Do018822.1, Do001752.1, Do007100.1, Do025501.1, Do006776.1, Do006260.1, Do016920.1, Do020533.1, Do010230.1, Do024823.1, Do025456.1, Do023566.1, Do027536.1, Do006212.1, Do025261.1, Do018554.1,
Do021236.1, Do015618.1, Do008397.1, Do018093.1, Do010438.1, Do026532.1, Do005719.1, Do020804.1, Do014693.1, Do011769.1, Do008777.1, Do006812.1, Do022605.1, Do014701.1, Do022632.1, Do024110.1, Do011516.1, Do004173.1, Do026099.1, Do012788.1, Do016187.1, Do005207.1, Do022158.1, Do023986.1, Do009246.1,
Do000217.1, Do012627.1, Do001742.1, Do009058.1, Do014958.1, Do017398.1, Do009732.1, Do021011.1, Do012288.1, Do005861.1, Do025695.1, Do028049.1, Do005674.1, Do018007.1, Do025487.1, Do020929.1, Do004544.1, Do024997.1, Do028986.1, Do012832.1, Do019595.1, Do015651.1, Do027535.1, Do021669.1, Do013450.1,
Do013658.1, Do000887.1, Do026535.1, Do014109.1, Do000304.1, Do018679.1, Do025997.1, Do004610.1, Do012916.1, Do029510.1, Do019207.1, Do023256.1, Do020278.1, Do008888.1, Do000558.1, Do021786.1, Do028789.1, Do024123.1, Do018667.1, Do016259.1, Do006489.1, Do003882.1, Do002779.1, Do023691.1, Do000787.1,
Do000388.1

Regulon: Do005210.1 targets
